Organism: Actinomadura luteofluorescens. Proteins placed by automatic annotation (unreviewed entries).

Sub-pathway: acetyl-CoA from acetate
Step 1 of 2: acetate kinase (EC 2.7.2.1). Genes: ackA (BJY14_002840, A0A7Y9EFU1)
  acetate + ATP = acetyl phosphate + ADP [RHEA:11352]

Pathway: acetyl-CoA biosynthesis (metabolic intermediate biosynthesis) in Actinomadura luteofluorescens.
